# Lipid metabolism > glycerolipid biosynthesis > phosphatidate > endoplasmic reticulum phosphatidate biosynthesis

Organism: Malus domestica
Source: MapMan bin assignment (PLAZA 5.0)

Lipid metabolism > glycerolipid biosynthesis > phosphatidate > endoplasmic reticulum phosphatidate biosynthesis > NAD-dependent glycerol-3-phosphate dehydrogenase (4):
- MD14G1077200
- MD02G1297900
- MD12G1082400
- MD07G1026300

Lipid metabolism > glycerolipid biosynthesis > phosphatidate > endoplasmic reticulum phosphatidate biosynthesis > glycerol-3-phosphate acyltransferase (GPAT4-8) (7):
- MD13G1082600
- MD09G1043100
- MD01G1136800
- MD07G1136200
- MD07G1201800
- MD17G1044600
- MD16G1081700

Lipid metabolism > glycerolipid biosynthesis > phosphatidate > endoplasmic reticulum phosphatidate biosynthesis > glycerol-3-phosphate acyltransferase (GPAT9) (2):
MD10G1138100 MD00G1083900

Lipid metabolism > glycerolipid biosynthesis > phosphatidate > endoplasmic reticulum phosphatidate biosynthesis > lysophosphatidate acyltransferase (LPAT) (7):
MD12G1066700, MD00G1164400, MD03G1177000, MD14G1067300, MD03G1176900, MD08G1036500, MD10G1081700

Identifier: 5.2.1.2
Parent bin: Lipid metabolism > glycerolipid biosynthesis > phosphatidate
Child terms with annotated genes: Lipid metabolism > glycerolipid biosynthesis > phosphatidate > endoplasmic reticulum phosphatidate biosynthesis > NAD-dependent glycerol-3-phosphate dehydrogenase (4); Lipid metabolism > glycerolipid biosynthesis > phosphatidate > endoplasmic reticulum phosphatidate biosynthesis > glycerol-3-phosphate acyltransferase (GPAT4-8) (7); Lipid metabolism > glycerolipid biosynthesis > phosphatidate > endoplasmic reticulum phosphatidate biosynthesis > glycerol-3-phosphate acyltransferase (GPAT9) (2); Lipid metabolism > glycerolipid biosynthesis > phosphatidate > endoplasmic reticulum phosphatidate biosynthesis > lysophosphatidate acyltransferase (LPAT) (7)
